# Purine metabolism - Jeotgalibacillus malaysiensis
KEGG pathway jeo00230
Organism: Jeotgalibacillus malaysiensis (Prokaryotes > Bacteria > Bacilli > Jeotgalibacillus)
Genes are placed on KEGG's reference pathway by orthology. The organism may not use every step.
Class: Metabolism > Nucleotide metabolism

## De novo purine biosynthesis, PRPP + glutamine => IMP (module M00048, complete in this genome)
Step 1: 5-Phospho-alpha-D-ribose 1-diphosphate + L-Glutamine => 5-Phosphoribosylamine. 5-Phosphoribosylamine + Diphosphate + L-Glutamate <=> L-Glutamine + 5-Phospho-alpha-D-ribose 1-diphosphate + H2O (R01072, EC 2.4.2.14). Catalysed by amidophosphoribosyltransferase: JMA_11240.
Step 2: 5-Phosphoribosylamine => 5'-Phosphoribosylglycinamide. ATP + 5-Phosphoribosylamine + Glycine <=> ADP + Orthophosphate + 5'-Phosphoribosylglycinamide (R04144, EC 6.3.4.13). Catalysed by phosphoribosylamine---glycine ligase: JMA_11280.
Step 3: 5'-Phosphoribosylglycinamide => 5'-Phosphoribosyl-N-formylglycinamide. 10-Formyltetrahydrofolate + 5'-Phosphoribosylglycinamide <=> Tetrahydrofolate + 5'-Phosphoribosyl-N-formylglycinamide (R04325, EC 2.1.2.2). Catalysed by phosphoribosylglycinamide formyltransferase 1: JMA_11260.
Step 4: 5'-Phosphoribosyl-N-formylglycinamide => 2-(Formamido)-N1-(5'-phosphoribosyl)acetamidine. ATP + 5'-Phosphoribosyl-N-formylglycinamide + L-Glutamine + H2O <=> ADP + Orthophosphate + 2-(Formamido)-N1-(5'-phosphoribosyl)acetamidine + L-Glutamate (R04463, EC 6.3.5.3). Catalysed by phosphoribosylformylglycinamidine synthase subunit PurS: JMA_11210; phosphoribosylformylglycinamidine synthase subunit PurQ / glutaminase: JMA_11220; phosphoribosylformylglycinamidine synthase subunit PurL: JMA_11230.
Step 5: 2-(Formamido)-N1-(5'-phosphoribosyl)acetamidine => Aminoimidazole ribotide. ATP + 2-(Formamido)-N1-(5'-phosphoribosyl)acetamidine <=> ADP + Orthophosphate + Aminoimidazole ribotide (R04208, EC 6.3.3.1). Catalysed by phosphoribosylformylglycinamidine cyclo-ligase: JMA_11250.
Step 6: Aminoimidazole ribotide => 5-Carboxyamino-1-(5-phospho-D-ribosyl)imidazole. ATP + Aminoimidazole ribotide + HCO3- <=> ADP + Orthophosphate + 5-Carboxyamino-1-(5-phospho-D-ribosyl)imidazole (R07404, EC 6.3.4.18). Catalysed by 5-(carboxyamino)imidazole ribonucleotide synthase: JMA_11180.
Step 7: 5-Carboxyamino-1-(5-phospho-D-ribosyl)imidazole <=> 1-(5-Phospho-D-ribosyl)-5-amino-4-imidazolecarboxylate (R07405, EC 5.4.99.18). Catalysed by 5-(carboxyamino)imidazole ribonucleotide mutase: JMA_11170.
Step 8: 1-(5-Phospho-D-ribosyl)-5-amino-4-imidazolecarboxylate <=> 1-(5'-Phosphoribosyl)-5-amino-4-(N-succinocarboxamide)-imidazole. ATP + 1-(5-Phospho-D-ribosyl)-5-amino-4-imidazolecarboxylate + L-Aspartate <=> ADP + Orthophosphate + 1-(5'-Phosphoribosyl)-5-amino-4-(N-succinocarboxamide)-imidazole (R04591, EC 6.3.2.6). Catalysed by phosphoribosylaminoimidazole-succinocarboxamide synthase: JMA_11200.
Step 9: 1-(5'-Phosphoribosyl)-5-amino-4-(N-succinocarboxamide)-imidazole <=> 1-(5'-Phosphoribosyl)-5-amino-4-imidazolecarboxamide. 1-(5'-Phosphoribosyl)-5-amino-4-(N-succinocarboxamide)-imidazole <=> Fumarate + 1-(5'-Phosphoribosyl)-5-amino-4-imidazolecarboxamide (R04559, EC 4.3.2.2). Catalysed by adenylosuccinate lyase: JMA_11190.
Step 10: 1-(5'-Phosphoribosyl)-5-amino-4-imidazolecarboxamide => 1-(5'-Phosphoribosyl)-5-formamido-4-imidazolecarboxamide. 10-Formyltetrahydrofolate + 1-(5'-Phosphoribosyl)-5-amino-4-imidazolecarboxamide <=> Tetrahydrofolate + 1-(5'-Phosphoribosyl)-5-formamido-4-imidazolecarboxamide (R04560, EC 2.1.2.3). Catalysed by phosphoribosylaminoimidazolecarboxamide formyltransferase / IMP cyclohydrolase: JMA_11270.
Step 11: 1-(5'-Phosphoribosyl)-5-formamido-4-imidazolecarboxamide <=> IMP. IMP + H2O <=> 1-(5'-Phosphoribosyl)-5-formamido-4-imidazolecarboxamide (R01127, EC 3.5.4.10). Catalysed by phosphoribosylaminoimidazolecarboxamide formyltransferase / IMP cyclohydrolase: JMA_11270.

## Guanine ribonucleotide biosynthesis, IMP => GDP,GTP (module M00050, complete in this genome)
Step 1: IMP => Xanthosine 5'-phosphate. IMP + NAD+ + H2O <=> Xanthosine 5'-phosphate + NADH + H+ (R01130, EC 1.1.1.205). Catalysed by IMP dehydrogenase: JMA_00190.
Step 2: Xanthosine 5'-phosphate => GMP. ATP + Xanthosine 5'-phosphate + Ammonia <=> AMP + Diphosphate + GMP (R01230, EC 6.3.5.2). Catalysed by GMP synthase (glutamine-hydrolysing): JMA_11070. Alternatively: ATP + Xanthosine 5'-phosphate + L-Glutamine + H2O <=> AMP + Diphosphate + GMP + L-Glutamate (R01231, EC 6.3.5.2). Catalysed by GMP synthase (glutamine-hydrolysing): JMA_11070.
Step 3: GMP <=> GDP. ATP + GMP <=> ADP + GDP (R00332, EC 2.7.4.8). Catalysed by guanylate kinase: JMA_16270, JMA_42620.
Step 4: GDP <=> GTP. ATP + GDP <=> ADP + GTP (R00330, EC 2.7.4.6). Catalysed by nucleoside-diphosphate kinase: JMA_19870.

## Adenine ribonucleotide biosynthesis, IMP => ADP,ATP (module M00049, complete in this genome)
Step 1: IMP => N6-(1,2-Dicarboxyethyl)-AMP. GTP + IMP + L-Aspartate <=> GDP + Orthophosphate + N6-(1,2-Dicarboxyethyl)-AMP (R01135, EC 6.3.4.4). Catalysed by adenylosuccinate synthase: JMA_36750.
Step 2: N6-(1,2-Dicarboxyethyl)-AMP => AMP. N6-(1,2-Dicarboxyethyl)-AMP <=> Fumarate + AMP (R01083, EC 4.3.2.2). Catalysed by adenylosuccinate lyase: JMA_11190.
Step 3: AMP <=> ADP. ATP + AMP <=> 2 ADP (R00127, EC 2.7.4.3). Catalysed by adenylate kinase: JMA_01550.
Step 4: ADP <=> ATP. ATP + NDP <=> ADP + Nucleoside triphosphate (R00331, EC 2.7.4.6). Catalysed by nucleoside-diphosphate kinase: JMA_19870.

## Deoxyribonucleotide biosynthesis, ADP/GDP/CDP/UDP => dATP/dGTP/dCTP/dUTP (module M00053, complete in this genome)
Step 1: ADP => dADP. dADP + Thioredoxin disulfide + H2O <=> Thioredoxin + ADP (R02017, EC 1.17.4.1). Catalysed by ribonucleoside-diphosphate reductase alpha chain: JMA_10610, JMA_21140, JMA_21160, JMA_42510, JMA_42520; ribonucleoside-diphosphate reductase beta chain: JMA_10620, JMA_42530.
Step 2: dADP <=> dATP. ATP + dADP <=> ADP + dATP (R01137, EC 2.7.4.6). Catalysed by nucleoside-diphosphate kinase: JMA_19870.
Step 3: New starting compound: GDP => dGDP. dGDP + Thioredoxin disulfide + H2O <=> GDP + Thioredoxin (R02019, EC 1.17.4.1). Catalysed by ribonucleoside-diphosphate reductase alpha chain: JMA_10610, JMA_21140, JMA_21160, JMA_42510, JMA_42520; ribonucleoside-diphosphate reductase beta chain: JMA_10620, JMA_42530.
Step 4: dGDP <=> dGTP. ATP + dGDP <=> ADP + dGTP (R01857, EC 2.7.4.6). Catalysed by nucleoside-diphosphate kinase: JMA_19870.
Step 5: New starting compound: CDP => dCDP. dCDP + Thioredoxin disulfide + H2O <=> Thioredoxin + CDP (R02024, EC 1.17.4.1). Catalysed by ribonucleoside-diphosphate reductase alpha chain: JMA_10610, JMA_21140, JMA_21160, JMA_42510, JMA_42520; ribonucleoside-diphosphate reductase beta chain: JMA_10620, JMA_42530.
Step 6: dCDP => dCTP. ATP + dCDP <=> ADP + dCTP (R02326, EC 2.7.4.6). Catalysed by nucleoside-diphosphate kinase: JMA_19870.
Step 7: New starting compound: UDP => dUDP. dUDP + Thioredoxin disulfide + H2O <=> Thioredoxin + UDP (R02018, EC 1.17.4.1). Catalysed by ribonucleoside-diphosphate reductase alpha chain: JMA_10610, JMA_21140, JMA_21160, JMA_42510, JMA_42520; ribonucleoside-diphosphate reductase beta chain: JMA_10620, JMA_42530.
Step 8: dUDP => dUTP. ATP + dUDP <=> ADP + dUTP (R02331, EC 2.7.4.6). Catalysed by nucleoside-diphosphate kinase: JMA_19870.

## Adenine ribonucleotide degradation, AMP => Urate (module M00958, partly present)
Step 1: AMP => IMP. Reaction R00181. No gene is listed for this step.
Step 2: IMP => Inosine. IMP + H2O <=> Inosine + Orthophosphate (R01126, EC 3.1.3.5). Catalysed by 5'-nucleotidase: JMA_26230, JMA_42600; 5'-nucleotidase / UDP-sugar diphosphatase: JMA_28820, JMA_28850.
Step 3: From the substrate of step 1: AMP => Adenosine. AMP + H2O <=> Adenosine + Orthophosphate (R00183, EC 3.1.3.5). Catalysed by 5'-nucleotidase: JMA_26230, JMA_42600; 5'-nucleotidase / UDP-sugar diphosphatase: JMA_28820, JMA_28850.
Step 4: Adenosine => Inosine. Adenosine + H2O <=> Inosine + Ammonia (R01560, EC 3.5.4.4). Catalysed by purine-nucleoside/S-methyl-5'-thioadenosine phosphorylase / adenosine deaminase: JMA_16050.
Step 5: Inosine <=> Hypoxanthine. Inosine + Orthophosphate <=> Hypoxanthine + alpha-D-Ribose 1-phosphate (R01863, EC 2.4.2.1). Catalysed by purine-nucleoside phosphorylase: JMA_19080; purine-nucleoside/S-methyl-5'-thioadenosine phosphorylase / adenosine deaminase: JMA_16050.
Step 6: Hypoxanthine => Xanthine. Reaction R01768 or R01769. No gene is listed for this step.
Step 7: Xanthine => Urate. Reaction R02103 or R02107. No gene is listed for this step.

## Guanine ribonucleotide degradation, GMP => Urate (module M00959, partly present)
Step 1: GMP => Guanosine. GMP + H2O <=> Guanosine + Orthophosphate (R01227, EC 3.1.3.5). Catalysed by 5'-nucleotidase: JMA_26230, JMA_42600; 5'-nucleotidase / UDP-sugar diphosphatase: JMA_28820, JMA_28850.
Step 2: Guanosine <=> Guanine. Guanosine + Orthophosphate <=> Guanine + alpha-D-Ribose 1-phosphate (R02147, EC 2.4.2.1). Catalysed by purine-nucleoside phosphorylase: JMA_19080; purine-nucleoside/S-methyl-5'-thioadenosine phosphorylase / adenosine deaminase: JMA_16050.
Step 3: Guanine => Xanthine. Guanine + H2O <=> Xanthine + Ammonia (R01676, EC 3.5.4.3). Catalysed by guanine deaminase: JMA_35040.
Step 4: Xanthine => Urate. Reaction R02103 or R02107. No gene is listed for this step.

## Further reactions
* D-Ribose 5-phosphate => 5-Phospho-alpha-D-ribose 1-diphosphate. ATP + D-Ribose 5-phosphate <=> AMP + 5-Phospho-alpha-D-ribose 1-diphosphate (R01049, EC 2.7.6.1). Catalysed by ribose-phosphate pyrophosphokinase: JMA_00670, JMA_40630.
* 1-(5'-Phosphoribosyl)-5-amino-4-imidazolecarboxamide <=> 5-Amino-4-imidazolecarboxyamide. 1-(5'-Phosphoribosyl)-5-amino-4-imidazolecarboxamide + Diphosphate <=> 5-Amino-4-imidazolecarboxyamide + 5-Phospho-alpha-D-ribose 1-diphosphate (R04378, EC 2.4.2.7). Catalysed by adenine phosphoribosyltransferase: JMA_23080.
* Adenine => Hypoxanthine. Adenine + H2O <=> Hypoxanthine + Ammonia (R01244, EC 3.5.4.2). Catalysed by adenine deaminase: JMA_11310.
* Hypoxanthine => IMP. IMP + Diphosphate <=> Hypoxanthine + 5-Phospho-alpha-D-ribose 1-diphosphate (R01132, EC 2.4.2.8). Catalysed by hypoxanthine phosphoribosyltransferase: JMA_00850.
* Adenine <=> Deoxyadenosine. Deoxyadenosine + Orthophosphate <=> Adenine + 2-Deoxy-D-ribose 1-phosphate (R02557, EC 2.4.2.1). Catalysed by purine-nucleoside phosphorylase: JMA_19080.
* Deoxyadenosine => dAMP. ATP + Deoxyadenosine <=> ADP + dAMP (R02089, EC 2.7.1.76). Catalysed by deoxyadenosine/deoxycytidine kinase: JMA_00270.
* dAMP <=> dADP. ATP + dAMP <=> ADP + dADP (R01547, EC 2.7.4.3). Catalysed by adenylate kinase: JMA_01550.
* dAMP <=> Deoxyadenosine. dAMP + H2O <=> Deoxyadenosine + Orthophosphate (R02088, EC 3.1.3.5). Catalysed by 5'-nucleotidase: JMA_26230, JMA_42600; 5'-nucleotidase / UDP-sugar diphosphatase: JMA_28820, JMA_28850.
* Deoxyinosine <=> Hypoxanthine. Deoxyinosine + Orthophosphate <=> Hypoxanthine + 2-Deoxy-D-ribose 1-phosphate (R02748, EC 2.4.2.1). Catalysed by purine-nucleoside phosphorylase: JMA_19080.
* AMP <=> Adenine. AMP + Diphosphate <=> Adenine + 5-Phospho-alpha-D-ribose 1-diphosphate (R00190, EC 2.4.2.7). Catalysed by adenine phosphoribosyltransferase: JMA_23080.
* Adenosine <=> Adenine. Adenosine + Orthophosphate <=> Adenine + alpha-D-Ribose 1-phosphate (R01561, EC 2.4.2.1). Catalysed by purine-nucleoside phosphorylase: JMA_19080; purine-nucleoside/S-methyl-5'-thioadenosine phosphorylase / adenosine deaminase: JMA_16050.
* Xanthine => Xanthosine 5'-phosphate. Xanthosine 5'-phosphate + Diphosphate <=> Xanthine + 5-Phospho-alpha-D-ribose 1-diphosphate (R02142, EC 2.4.2.8). Catalysed by hypoxanthine phosphoribosyltransferase: JMA_00850.
* Xanthosine 5'-phosphate => Xanthosine. Xanthosine 5'-phosphate + H2O <=> Xanthosine + Orthophosphate (R02719, EC 3.1.3.5). Catalysed by 5'-nucleotidase: JMA_26230, JMA_42600; 5'-nucleotidase / UDP-sugar diphosphatase: JMA_28820, JMA_28850.
* Xanthosine <=> Xanthine. Xanthosine + Orthophosphate <=> Xanthine + alpha-D-Ribose 1-phosphate (R02297, EC 2.4.2.1). Catalysed by purine-nucleoside phosphorylase: JMA_19080.
* Allantoate => (S)-Ureidoglycine. Allantoate + H2O <=> (S)-Ureidoglycine + Ammonia + CO2 (R02423, EC 3.5.3.9). Catalysed by allantoate deiminase: JMA_34290.
* GMP => IMP. IMP + Ammonia + NADP+ <=> GMP + NADPH + H+ (R01134, EC 1.7.1.7). Catalysed by GMP reductase: JMA_35620.
* Guanine => GMP. GMP + Diphosphate <=> Guanine + 5-Phospho-alpha-D-ribose 1-diphosphate (R01229, EC 2.4.2.8). Catalysed by hypoxanthine phosphoribosyltransferase: JMA_00850.
* dGTP => dGMP. dGTP + H2O <=> dGMP + Diphosphate (R01855, EC 3.6.1.-). Catalysed by XTP/dITP diphosphohydrolase: JMA_23700.
* dGMP <=> Deoxyguanosine. dGMP + H2O <=> Deoxyguanosine + Orthophosphate (R01968, EC 3.1.3.5). Catalysed by 5'-nucleotidase: JMA_26230, JMA_42600; 5'-nucleotidase / UDP-sugar diphosphatase: JMA_28820, JMA_28850.
* Deoxyguanosine <=> dGMP. ATP + Deoxyguanosine <=> ADP + dGMP (R01967, EC 2.7.1.113). Catalysed by deoxyguanosine kinase: JMA_00280.
* dGMP <=> dGDP. ATP + dGMP <=> ADP + dGDP (R02090, EC 2.7.4.8). Catalysed by guanylate kinase: JMA_16270, JMA_42620.
* N6-Succino-2-amino-2'-deoxyadenylate => dZMP. N6-Succino-2-amino-2'-deoxyadenylate <=> dZMP + Fumarate (R12851, EC 4.3.2.2). Catalysed by adenylosuccinate lyase: JMA_11190.
* dZMP => dZDP. dZMP + ATP <=> dZDP + ADP (R12852, EC 2.7.4.8). Catalysed by guanylate kinase: JMA_16270, JMA_42620.
* dZDP => dZTP. dZDP + ATP <=> dZTP + ADP (R12853, EC 2.7.4.6). Catalysed by nucleoside-diphosphate kinase: JMA_19870.
* Deoxyguanosine <=> Guanine. Deoxyguanosine + Orthophosphate <=> Guanine + 2-Deoxy-D-ribose 1-phosphate (R01969, EC 2.4.2.1). Catalysed by purine-nucleoside phosphorylase: JMA_19080.
* GTP => Guanosine 3'-diphosphate 5'-triphosphate. ATP + GTP <=> AMP + Guanosine 3'-diphosphate 5'-triphosphate (R00429, EC 2.7.6.5). Catalysed by GTP diphosphokinase / guanosine-3',5'-bis(diphosphate) 3'-diphosphatase: JMA_23070; GTP pyrophosphokinase: JMA_14210, JMA_36220.
* Guanosine 3'-diphosphate 5'-triphosphate <=> Guanosine 3',5'-bis(diphosphate). Guanosine 3'-diphosphate 5'-triphosphate + H2O <=> Guanosine 3',5'-bis(diphosphate) + Orthophosphate (R03409, EC 3.6.1.11, 3.6.1.40). Catalysed by exopolyphosphatase / guanosine-5'-triphosphate,3'-diphosphate pyrophosphatase: JMA_14970.
* Guanosine 3',5'-bis(diphosphate) <=> GDP. Guanosine 3',5'-bis(diphosphate) + H2O <=> GDP + Diphosphate (R00336, EC 3.1.7.2). Catalysed by GTP diphosphokinase / guanosine-3',5'-bis(diphosphate) 3'-diphosphatase: JMA_23070; guanosine-3',5'-bis(diphosphate) 3'-pyrophosphohydrolase: JMA_37160.
* ITP => IDP. ITP + H2O <=> IDP + Orthophosphate (R00719, EC 3.6.1.73). Catalysed by inosine/xanthosine triphosphatase: JMA_25050.
* IDP <=> ITP. ATP + IDP <=> ADP + ITP (R00722, EC 2.7.4.6). Catalysed by nucleoside-diphosphate kinase: JMA_19870.
* ITP => IMP. ITP + H2O <=> IMP + Diphosphate (R00720, EC 3.6.1.66). Catalysed by XTP/dITP diphosphohydrolase: JMA_23700.
* ADP-ribose => D-Ribose 5-phosphate. ADP-ribose + H2O <=> AMP + D-Ribose 5-phosphate (R01054, EC 3.6.1.13, 3.6.1.-). Catalysed by ADP-ribose diphosphatase: JMA_20430.
* alpha-D-Ribose 1-phosphate <=> D-Ribose 5-phosphate (R01057, EC 5.4.2.2, 5.4.2.7). Catalysed by phosphoglucomutase: JMA_12960; phosphopentomutase: JMA_20380.
* XTP => Xanthosine 5'-phosphate. XTP + H2O <=> Xanthosine 5'-phosphate + Diphosphate (R02720, EC 3.6.1.66). Catalysed by XTP/dITP diphosphohydrolase: JMA_23700.
* dIDP <=> dITP. ATP + dIDP <=> ADP + dITP (R03530, EC 2.7.4.6). Catalysed by nucleoside-diphosphate kinase: JMA_19870.
* dITP => 2'-Deoxyinosine 5'-phosphate. dITP + H2O <=> 2'-Deoxyinosine 5'-phosphate + Diphosphate (R03531, EC 3.6.1.66). Catalysed by XTP/dITP diphosphohydrolase: JMA_23700.
* 2',3'-Cyclic AMP => 3'-AMP. 2',3'-Cyclic AMP + H2O <=> 3'-AMP (R03537, EC 3.1.4.16). Catalysed by 2',3'-cyclic-nucleotide 2'-phosphodiesterase / 3'-nucleotidase: JMA_14750; 2',3'-cyclic-nucleotide 2'-phosphodiesterase: JMA_17550.
* 3'-AMP => Adenosine. 3'-AMP + H2O <=> Adenosine + Orthophosphate (R01562, EC 3.1.3.6). Catalysed by 2',3'-cyclic-nucleotide 2'-phosphodiesterase / 3'-nucleotidase: JMA_14750.
* 2',3'-Cyclic GMP => Guanosine 3'-phosphate. 2',3'-Cyclic GMP + H2O <=> Guanosine 3'-phosphate (R05135, EC 3.1.4.16). Catalysed by 2',3'-cyclic-nucleotide 2'-phosphodiesterase / 3'-nucleotidase: JMA_14750; 2',3'-cyclic-nucleotide 2'-phosphodiesterase: JMA_17550.
* Guanosine 3'-phosphate => Guanosine. Guanosine 3'-phosphate + H2O <=> Guanosine + Orthophosphate (R02148, EC 3.1.3.6). Catalysed by 2',3'-cyclic-nucleotide 2'-phosphodiesterase / 3'-nucleotidase: JMA_14750.
* Sulfate => Adenylyl sulfate. ATP + Sulfate <=> Diphosphate + Adenylyl sulfate (R00529, EC 2.7.7.4). Catalysed by bifunctional enzyme CysN/CysC: JMA_24720; sulfate adenylyltransferase subunit 2: JMA_24730.
* Adenylyl sulfate => 3'-Phosphoadenylyl sulfate. ATP + Adenylyl sulfate <=> ADP + 3'-Phosphoadenylyl sulfate (R00509, EC 2.7.1.25). Catalysed by bifunctional enzyme CysN/CysC: JMA_24720.

## Modules complete in this genome
* De novo purine biosynthesis, PRPP + glutamine => IMP (M00048)
* Adenine ribonucleotide biosynthesis, IMP => ADP,ATP (M00049)
* Guanine ribonucleotide biosynthesis, IMP => GDP,GTP (M00050)
* Deoxyribonucleotide biosynthesis, ADP/GDP/CDP/UDP => dATP/dGTP/dCTP/dUTP (M00053)
* PRPP biosynthesis, ribose-5P => PRPP (M00005)
